D-alanine biosynthesis in Leptospirillum ferriphilum YSK

Class: Amino-acid biosynthesis. Proteins placed by automatic annotation (unreviewed entries).

Sub-pathway: D-alanine from L-alanine
Step 1 of 1: alanine racemase (EC 5.1.1.1). Genes: Y981_12205 (A0A059XTQ7)
  L-alanine = D-alanine [RHEA:20249]
